Organism: Salvia bowleyana
Source: MapMan bin assignment (PLAZA 5.0)

Genes assigned to this bin (2):
- SalBow8G2085
- SalBow3G2230

MapMan bin: Protein biosynthesis > ribosome biogenesis > large ribosomal subunit (LSU) > LSU proteome > component RPL13a
Identifier: 17.1.2.1.14
Parent bin: Protein biosynthesis > ribosome biogenesis > large ribosomal subunit (LSU) > LSU proteome
